EMBL GEMs Ketogulonicigenium vulgare WSH 001: Murein Biosynthesis
Organism: Ketogulonicigenium vulgare WSH 001
11 reactions and 7 genes.
The model file names no subsystems; reactions are grouped by the subsystem or pathway that their identifiers have in BiGG, VMH, KEGG or MetaCyc, so a group may be only a fragment of its pathway.

1. Murein D,D-carboxypeptidase (murein5p3p) (periplasm), EC 3.4.16.4
   H2O + Two linked disacharide pentapeptide and tripeptide murein units (uncrosslinked, middle of chain) -> D-Alanine + Two linked disacharide tetrapeptide and tripeptide murein units (uncrosslinked, middle of chain)  (periplasm)
   Genes: YP_005794267.1 or YP_005795805.1

2. Murein polymerizing transglycosylase
   2 Undecaprenyl-diphospho-N-acetylmuramoyl-(N-acetylglucosamine)-L-ala-D-glu-meso-2,6-diaminopimeloyl-D-ala-D-ala [cytosol] -> 2 H+ [cytosol] + 2 Undecaprenyl diphosphate [cytosol] + Two linked disacharide pentapeptide murein units (uncrosslinked, middle of chain) [periplasm]
   Genes: YP_005793898.1 or YP_005794537.1 or (YP_005793898.1 and YP_005796416.1)

3. Murein crosslinking transpeptidase 1A:(A2pm->D-ala) (periplasm)
   Two linked disacharide pentapeptide murein units (uncrosslinked, middle of chain) -> D-Alanine + Two disacharide linked murein units, pentapeptide crosslinked tetrapeptide (A2pm->D-ala) (middle of chain)  (periplasm)
   Genes: YP_005793898.1 or YP_005794168.1

4. Murein D,D-carboxypeptidase (murein5px4p) (periplasm), EC 3.4.16.4
   H2O + Two disacharide linked murein units, pentapeptide crosslinked tetrapeptide (A2pm->D-ala) (middle of chain) -> D-Alanine + Two disacharide linked murein units, tetrapeptide corsslinked tetrapeptide (A2pm->D-ala) (middle of chain)  (periplasm)
   Genes: YP_005794267.1 or YP_005795805.1

5. Murein crosslinking transpeptidase 1B:(A2pm->A2pm) (periplasm)
   Two linked disacharide pentapeptide murein units (uncrosslinked, middle of chain) -> D-Alanyl-D-alanine + Two disacharide linked murein units, pentapeptide corsslinked tripeptide (A2pm->A2pm) (middle of chain)  (periplasm)
   Genes: YP_005793898.1 or YP_005794168.1

6. Murein L,D-carboxypeptidase (murein5px3p) (periplasm), EC 3.4.17.13
   H2O + Two disacharide linked murein units, pentapeptide corsslinked tripeptide (A2pm->A2pm) (middle of chain) -> D-Alanyl-D-alanine + Two disacharide linked murein units, tripeptide crosslinked tripeptide (A2pm->A2pm) (middle of chain)  (periplasm)

7. Murein D,D-carboxypeptidase (murein5p5p) (periplasm), EC 3.4.16.4
   H2O + Two linked disacharide pentapeptide murein units (uncrosslinked, middle of chain) -> D-Alanine + Two linked disacharide pentapeptide and tetrapeptide murein units (uncrosslinked, middle of chain)  (periplasm)
   Genes: YP_005794267.1 or YP_005795805.1

8. Murein D,D-carboxypeptidase (murein5p4p) (periplasm), EC 3.4.16.4
   H2O + Two linked disacharide pentapeptide and tetrapeptide murein units (uncrosslinked, middle of chain) -> D-Alanine + Two linked disacharide tetrapeptide murein units (uncrosslinked, middle of chain)  (periplasm)
   Genes: YP_005794267.1 or YP_005795805.1

9. Murein polymerizing transglycosylase 2 (three linked units)
   Undecaprenyl-diphospho-N-acetylmuramoyl-(N-acetylglucosamine)-L-ala-D-glu-meso-2,6-diaminopimeloyl-D-ala-D-ala [cytosol] + Two linked disacharide pentapeptide murein units (uncrosslinked, middle of chain) [periplasm] -> H+ [cytosol] + Undecaprenyl diphosphate [cytosol] + Three linked disacharide pentapeptide murein units (uncrosslinked, middle of chain) [periplasm]
   Genes: YP_005793898.1 or YP_005795455.1 or (YP_005793898.1 and YP_005796416.1)

10. Murein crosslinking transpeptidase 1A:(A2pm->D-ala) (periplasm)
   Three linked disacharide pentapeptide murein units (uncrosslinked, middle of chain) -> 2 D-Alanine + Three disacharide linked murein units (pentapeptide crosslinked tetrapeptide (A2pm->D-ala) tetrapeptide corsslinked tetrapeptide (A2pm->D-ala)) (middle of chain)  (periplasm)
   Genes: YP_005793898.1 or YP_005794168.1

11. Murein D,D-carboxypeptidase (murein5px4px4p) (periplasm), EC 3.4.16.4
   H2O + Three disacharide linked murein units (pentapeptide crosslinked tetrapeptide (A2pm->D-ala) tetrapeptide corsslinked tetrapeptide (A2pm->D-ala)) (middle of chain) -> D-Alanine + Three disacharide linked murein units (tetrapeptide crosslinked tetrapeptide (A2pm->D-ala) & tetrapeptide corsslinked tetrapeptide (A2pm->D-ala)) (middle of chain)  (periplasm)
   Genes: YP_005794267.1 or YP_005795805.1

Genes: YP_005793898.1, YP_005794168.1, YP_005794267.1, YP_005795805.1, YP_005794537.1, YP_005796416.1, YP_005795455.1